Glycine, serine and threonine metabolism - Stutzerimonas zhaodongensis
KEGG pathway pzd00260
Organism: Stutzerimonas zhaodongensis (Prokaryotes > Bacteria > other Gammaproteobacteria > Stutzerimonas)
The steps and any description are KEGG's general ones. This genome's genes are matched to them by orthology.
Class: Metabolism > Amino acid metabolism

[Serine biosynthesis, glycerate-3P => serine (module M00020, complete in this genome)]
1) 3-Phospho-D-glycerate <=> 3-Phosphonooxypyruvate. 3-Phospho-D-glycerate + NAD+ <=> 3-Phosphonooxypyruvate + NADH + H+ (R01513, EC 1.1.1.95). Catalysed by D-3-phosphoglycerate dehydrogenase / 2-oxoglutarate reductase: serA (KQ248_02170).
2) 3-Phosphonooxypyruvate <=> O-Phospho-L-serine. O-Phospho-L-serine + 2-Oxoglutarate <=> 3-Phosphonooxypyruvate + L-Glutamate (R04173, EC 2.6.1.52). Catalysed by phosphoserine aminotransferase: serC (KQ248_17010).
3) O-Phospho-L-serine => L-Serine. O-Phospho-L-serine + H2O <=> L-Serine + Orthophosphate (R00582, EC 3.1.3.3). Catalysed by phosphoserine phosphatase: serB (KQ248_07590); phosphoserine / homoserine phosphotransferase: thrH (KQ248_14040).

[Betaine biosynthesis, choline => betaine (module M00555, complete in this genome)]
1) Choline => Betaine aldehyde. Choline + Acceptor <=> Betaine aldehyde + Reduced acceptor (R01025, EC 1.1.99.1). Catalysed by choline dehydrogenase: betA (KQ248_18175).
2) Betaine aldehyde => Betaine. Betaine aldehyde + NAD+ + H2O <=> Betaine + NADH + 2 H+ (R02565, EC 1.2.1.8). Catalysed by betaine-aldehyde dehydrogenase: betB (KQ248_18180). Alternatively: Betaine aldehyde + NADP+ + H2O <=> Betaine + NADPH + 2 H+ (R02566, EC 1.2.1.8). Catalysed by betaine-aldehyde dehydrogenase: betB.

[Glycine cleavage system (module M00621, complete in this genome)]
1) Glycine + Lipoylprotein <=> [Protein]-S8-aminomethyldihydrolipoyllysine + CO2 (R03425, EC 1.4.4.2). Catalysed by glycine cleavage system P protein (glycine dehydrogenase): gcvP (KQ248_06040).
2) [Protein]-S8-aminomethyldihydrolipoyllysine + Tetrahydrofolate <=> Dihydrolipoylprotein + 5,10-Methylenetetrahydrofolate + Ammonia (R04125, EC 2.1.2.10). Catalysed by glycine cleavage system T protein (aminomethyltransferase): gcvT (KQ248_06030).
3) Dihydrolipoylprotein => Lipoylprotein. Dihydrolipoylprotein + NAD+ <=> Lipoylprotein + NADH + H+ (R03815, EC 1.8.1.4). Catalysed by dihydrolipoyl dehydrogenase: lpdA (KQ248_13805).
4) From the substrate of step 2: Glycine + Tetrahydrofolate => Ammonia + 5,10-Methylenetetrahydrofolate. Glycine + Tetrahydrofolate + NAD+ <=> 5,10-Methylenetetrahydrofolate + Ammonia + CO2 + NADH + H+ (R01221, EC 1.4.1.27). Catalysed by glycine cleavage system P protein (glycine dehydrogenase): gcvP; dihydrolipoyl dehydrogenase: lpdA; glycine cleavage system T protein (aminomethyltransferase): gcvT; glycine cleavage system H protein: gcvH (KQ248_06035).

[Threonine biosynthesis, aspartate => homoserine => threonine (module M00018, partly present)]
1) L-Aspartate => 4-Phospho-L-aspartate. ATP + L-Aspartate <=> ADP + 4-Phospho-L-aspartate (R00480, EC 2.7.2.4). Catalysed by aspartate kinase: KQ248_02805, KQ248_12885.
2) 4-Phospho-L-aspartate => L-Aspartate 4-semialdehyde. Reaction R02291. No gene is listed for this step.
3) L-Aspartate 4-semialdehyde <=> L-Homoserine. L-Homoserine + NAD+ <=> L-Aspartate 4-semialdehyde + NADH + H+ (R01773, EC 1.1.1.3). Catalysed by homoserine dehydrogenase: KQ248_20785. Alternatively: L-Homoserine + NADP+ <=> L-Aspartate 4-semialdehyde + NADPH + H+ (R01775, EC 1.1.1.3). Catalysed by homoserine dehydrogenase: KQ248_20785.
4) L-Homoserine => O-Phospho-L-homoserine. ATP + L-Homoserine <=> ADP + O-Phospho-L-homoserine (R01771, EC 2.7.1.39). Catalysed by phosphoserine / homoserine phosphotransferase: thrH; homoserine kinase type II: KQ248_03400.
5) O-Phospho-L-homoserine => L-Threonine. O-Phospho-L-homoserine + H2O <=> L-Threonine + Orthophosphate (R01466, EC 4.2.3.1). Catalysed by threonine synthase: thrC (KQ248_20780).

[Ectoine biosynthesis, aspartate => ectoine (module M00033, partly present)]
1) L-Aspartate => 4-Phospho-L-aspartate. Reaction R00480 (KQ248_02805, KQ248_12885), as in step 1 of module M00018.
2) 4-Phospho-L-aspartate => L-Aspartate 4-semialdehyde. Reaction R02291. No gene is listed for this step.
3) L-Aspartate 4-semialdehyde => L-2,4-Diaminobutanoate. L-Glutamate + L-Aspartate 4-semialdehyde <=> 2-Oxoglutarate + L-2,4-Diaminobutanoate (R06977, EC 2.6.1.76). Catalysed by diaminobutyrate-2-oxoglutarate transaminase: ectB (KQ248_02790).
4) L-2,4-Diaminobutanoate => N(gamma)-Acetyldiaminobutyrate. L-2,4-Diaminobutanoate + Acetyl-CoA <=> N(gamma)-Acetyldiaminobutyrate + CoA (R06978, EC 2.3.1.178). Catalysed by L-2,4-diaminobutyric acid acetyltransferase: ectA (KQ248_02785).
5) N(gamma)-Acetyldiaminobutyrate => Ectoine. N(gamma)-Acetyldiaminobutyrate <=> H2O + Ectoine (R06979, EC 4.2.1.108). Catalysed by L-ectoine synthase: KQ248_02795.

[Betaine degradation, bacteria, betaine => pyruvate (module M00975, partly present)]
1) Betaine => N,N-Dimethylglycine. Reaction R13016. No gene is listed for this step.
2) N,N-Dimethylglycine => Sarcosine. Reaction R01564 or R01565 or R13028. No gene is listed for this step.
3) Sarcosine => Glycine. Sarcosine + H2O + Oxygen <=> Glycine + Formaldehyde + Hydrogen peroxide (R00610, EC 1.5.3.1). Catalysed by sarcosine oxidase, subunit gamma: KQ248_19710. Alternatively: Sarcosine + Tetrahydrofolate + Oxygen <=> Glycine + 5,10-Methylenetetrahydrofolate + Hydrogen peroxide (R12967, EC 1.5.3.24). Catalysed by sarcosine oxidase, subunit gamma: KQ248_19710.
4) Glycine <=> L-Serine. 5,10-Methylenetetrahydrofolate + Glycine + H2O <=> Tetrahydrofolate + L-Serine (R00945, EC 2.1.2.1). Catalysed by glycine hydroxymethyltransferase: KQ248_00425.
5) L-Serine => Pyruvate. L-Serine <=> Pyruvate + Ammonia (R00220, EC 4.3.1.17, 4.3.1.19). Catalysed by L-serine dehydratase: KQ248_22290; threonine dehydratase: ilvA (KQ248_02140), KQ248_07845.

[Further reactions]
- Ectoine => 5-Hydroxyectoine. Ectoine + 2-Oxoglutarate + Oxygen <=> 5-Hydroxyectoine + Succinate + CO2 (R08050, EC 1.14.11.55). Catalysed by ectoine hydroxylase: thpD (KQ248_02800).
- L-Threonine <=> Glycine. L-Threonine <=> Glycine + Acetaldehyde (R00751, EC 4.1.2.48). Catalysed by threonine aldolase: ltaE (KQ248_12875), KQ248_15870.
- Glycine <=> L-Allothreonine. L-Allothreonine <=> Glycine + Acetaldehyde (R06171, EC 4.1.2.48). Catalysed by threonine aldolase: ltaE, KQ248_15870.
- L-Threonine => 2-Oxobutanoate. L-Threonine <=> 2-Oxobutanoate + Ammonia (R00996, EC 4.3.1.19). Catalysed by threonine dehydratase: ilvA, KQ248_07845.
- L-Serine => Phosphatidylserine. CDP-diacylglycerol + L-Serine <=> CMP + Phosphatidylserine (R01800, EC 2.7.8.8). Catalysed by CDP-diacylglycerol---serine O-phosphatidyltransferase: pssA (KQ248_10105).
- L-Serine => L-Tryptophan. L-Serine + Indoleglycerol phosphate <=> L-Tryptophan + D-Glyceraldehyde 3-phosphate + H2O (R02722, EC 4.2.1.20). Catalysed by tryptophan synthase alpha chain: trpA (KQ248_03675); tryptophan synthase beta chain: trpB (KQ248_03670).
- D-Glycerate <=> Hydroxypyruvate. D-Glycerate + NAD+ <=> Hydroxypyruvate + NADH + H+ (R01388, EC 1.1.1.29, 1.1.1.81). Catalysed by glycerate dehydrogenase: KQ248_21205; glyoxylate/hydroxypyruvate reductase: KQ248_11595.
- D-Glycerate <=> Hydroxypyruvate. D-Glycerate + NADP+ <=> Hydroxypyruvate + NADPH + H+ (R01392, EC 1.1.1.79, 1.1.1.81). Catalysed by glyoxylate/hydroxypyruvate reductase: KQ248_11595.
- D-Glycerate => 2-Phospho-D-glycerate. D-Glycerate + ATP <=> 2-Phospho-D-glycerate + ADP (R08572, EC 2.7.1.165). Catalysed by glycerate 2-kinase: KQ248_20390.
- 2-Phospho-D-glycerate <=> 3-Phospho-D-glycerate (R01518, EC 5.4.2.12). Catalysed by 2,3-bisphosphoglycerate-independent phosphoglycerate mutase: gpmI (KQ248_05940).

[Modules complete in this genome]
- Serine biosynthesis, glycerate-3P => serine (M00020)
- Betaine biosynthesis, choline => betaine (M00555)
- Glycine cleavage system (M00621)
